Organism: Arachis duranensis
Source: PlantRegMap
Method: promoter scan with the factor's binding motif, no further support

Genes with the motif in their promoter (287):
Aradu.EB5L3, Aradu.19RY6, Aradu.13BEB, Aradu.M4EHD, Aradu.0T6MF, Aradu.5U14I, Aradu.W2R37, Aradu.M1JE3, Aradu.104Z2, Aradu.AAH1R, Aradu.VW9JZ, Aradu.VS58Y, Aradu.IYI0S, Aradu.YBL6U, Aradu.V6ZE0, Aradu.E9QI4, Aradu.T95AB, Aradu.GHF1Z, Aradu.N5GDJ, Aradu.AW4VB, Aradu.U4CD7, Aradu.TU79H, Aradu.8VM1V, Aradu.Q5WRZ, Aradu.F9GKE,
Aradu.67UXU, Aradu.F3U6X, Aradu.3E2SZ, Aradu.PP86Q, Aradu.0S6LE, Aradu.G41Q4, Aradu.13J3H, Aradu.H85GS, Aradu.X513P, Aradu.N7H5E, Aradu.Z52DY, Aradu.UUB91, Aradu.Y7HLB, Aradu.F1B2T, Aradu.17JBY, Aradu.5T28Z, Aradu.Q50YX, Aradu.MF9WN, Aradu.II9HS, Aradu.N4SND, Aradu.WIT7H, Aradu.JU0M9, Aradu.T0KLB, Aradu.7023E, Aradu.AXG3B,
Aradu.KS1BV, Aradu.3H15Z, Aradu.6F6U5, Aradu.EM2BW, Aradu.2VJ1E, Aradu.A86G7, Aradu.R5Y58, Aradu.8YP3P, Aradu.JFD76, Aradu.QT5QU, Aradu.EI138, Aradu.81VFH, Aradu.TMJ59, Aradu.AHF1D, Aradu.VP8RZ, Aradu.I8TCM, Aradu.G26I2, Aradu.QN7WV, Aradu.K38DA, Aradu.L4H02, Aradu.VF58V, Aradu.I4J3Q, Aradu.LH6E2, Aradu.Y9NPP, Aradu.C5E00,
Aradu.A595A, Aradu.02I1H, Aradu.EWH58, Aradu.3H35T, Aradu.A3A3K, Aradu.8Y4W7, Aradu.LZR7H, Aradu.AS44H, Aradu.Q932B, Aradu.QZ44H, Aradu.ZD4RH, Aradu.2ML72, Aradu.QC1LL, Aradu.BM19W, Aradu.31VER, Aradu.ELK9H, Aradu.SW1CB, Aradu.C1IWL, Aradu.1697Q, Aradu.KAA61, Aradu.466HX, Aradu.H5ED7, Aradu.MTN2C, Aradu.195HY, Aradu.7ZI8V,
Aradu.TG19J, Aradu.K00WP, Aradu.T63XH, Aradu.QF28B, Aradu.KU7WP, Aradu.T3QX0, Aradu.UVK8T, Aradu.MQF7Y, Aradu.PVS62, Aradu.H8XMU, Aradu.CM8HC, Aradu.DQH1A, Aradu.1Q479, Aradu.SN8SI, Aradu.93G71, Aradu.3NB56, Aradu.S14PW, Aradu.94PKC, Aradu.7J2XB, Aradu.MJ7TV, Aradu.IZ8M0, Aradu.QA29N, Aradu.NFH0D, Aradu.GFJ3S, Aradu.82JKP,
Aradu.F1FNP, Aradu.A9JYJ, Aradu.IDL2G, Aradu.99RIP, Aradu.FFE9E, Aradu.4N0S0, Aradu.E74TU, Aradu.CNH45, Aradu.G1SJU, Aradu.668QS, Aradu.AF9K6, Aradu.HT97N, Aradu.B7ARX, Aradu.II0SS, Aradu.C46M1, Aradu.2Z0GA, Aradu.220N3, Aradu.0X3U2, Aradu.Q6K0D, Aradu.7H1SC, Aradu.C5RF6, Aradu.DD2DX, Aradu.F283S, Aradu.413J1, Aradu.ZU0H3,
Aradu.D1KQT, Aradu.6I1RF, Aradu.QS6AU, Aradu.E1LE1, Aradu.ULI7Q, Aradu.Y1LYG, Aradu.S70AZ, Aradu.6XK19, Aradu.NX0D1, Aradu.ZTJ12, Aradu.DI89V, Aradu.W9THW, Aradu.D7A0B, Aradu.R6HZB, Aradu.PRT4H, Aradu.9QI8Z, Aradu.GDD2D, Aradu.U1G16, Aradu.PQ485, Aradu.BC06J, Aradu.Q00GR, Aradu.WF5M4, Aradu.058CJ, Aradu.N8SDN, Aradu.JA4ZV,
Aradu.FWK6L, Aradu.IA6YI, Aradu.S1SG6, Aradu.CYG6N, Aradu.TRE4K, Aradu.P6GLL, Aradu.E3PX9, Aradu.2MF0J, Aradu.Y4VR1, Aradu.VXD1Z, Aradu.LY5VN, Aradu.MVT4J, Aradu.9J2BB, Aradu.9D0UC, Aradu.M1GLN, Aradu.MRP2T, Aradu.V57LV, Aradu.B80WC, Aradu.EHA06, Aradu.NF2CL, Aradu.AG1V3, Aradu.EC62A, Aradu.KJ4N7, Aradu.SS76M, Aradu.1X84T,
Aradu.3077T, Aradu.LW4Q3, Aradu.IEN24, Aradu.VXM30, Aradu.VV8YW, Aradu.RP4G4, Aradu.KI3RY, Aradu.LJH4E, Aradu.UH3IY, Aradu.JX4DR, Aradu.29AS3, Aradu.ML8EZ, Aradu.W09JG, Aradu.SP98G, Aradu.BN3DF, Aradu.Q9JNX, Aradu.W4QBX, Aradu.NK8UQ, Aradu.CZ5NE, Aradu.XCD6I, Aradu.A28JW, Aradu.0RW41, Aradu.F6TLB, Aradu.3A47Y, Aradu.T7HWZ,
Aradu.QM0R4, Aradu.8K0VW, Aradu.UFC3R, Aradu.L8CA4, Aradu.MES0M, Aradu.3E1ZE, Aradu.CAP3X, Aradu.SC3I7, Aradu.364R9, Aradu.U723S, Aradu.P9ETF, Aradu.R9RNU, Aradu.E9WFI, Aradu.134RU, Aradu.HX26W, Aradu.7AN5E, Aradu.0VY5S, Aradu.6XW2Q, Aradu.E81HF, Aradu.FJQ80, Aradu.FG29C, Aradu.P535S, Aradu.24RCA, Aradu.41Y62, Aradu.KY6ZZ,
Aradu.3X53E, Aradu.PY0W5, Aradu.IYV5T, Aradu.404XL, Aradu.1J0IW, Aradu.68SJR, Aradu.7B67F, Aradu.LEG7J, Aradu.ZE3IA, Aradu.RD63U, Aradu.0D47M, Aradu.Y11EH, Aradu.TG0NZ, Aradu.ZG6C0, Aradu.YLG36, Aradu.F6C6R, Aradu.FKH48, Aradu.72AL0, Aradu.SJ1TV, Aradu.KD75T, Aradu.ZC5IW, Aradu.6C6CA, Aradu.G894F, Aradu.QKC9X, Aradu.HGH7Z,
Aradu.41HRG, Aradu.EG26U, Aradu.57CHY, Aradu.H0A5F, Aradu.T4XFC, Aradu.RQQ24, Aradu.QWP4U, Aradu.J5IAH, Aradu.XVQ80, Aradu.9AT7R, Aradu.6R0BG, Aradu.VBS2W

Regulon: Aradu.I6GFF targets
